A KEGG organism pathway
Organism: Pediococcus damnosus (Prokaryotes > Bacteria > Bacilli > Pediococcus)
Derived from the reference map by orthology, which does not show that the pathway is active here.
Only part of this genome's gene assignments is listed here.

Reactions
2-Phospho-D-glycerate <=> Phosphoenolpyruvate. 2-Phospho-D-glycerate <=> Phosphoenolpyruvate + H2O (R00658, EC 4.2.1.11). Catalysed by enolase 1/2/3: ADU72_0181.
Acetate <=> Acetyl phosphate. ATP + Acetate <=> ADP + Acetyl phosphate (R00315, EC 2.7.2.1). Catalysed by acetate kinase: ADU72_0499.
2-Phospho-D-glycerate <=> 3-Phospho-D-glycerate (R01518, EC 5.4.2.11). Catalysed by 2,3-bisphosphoglycerate-dependent phosphoglycerate mutase: ADU72_0977.

The pathway described above: Methane metabolism - Pediococcus damnosus
KEGG pathway pdm00680
Class: Metabolism > Energy metabolism

Methane is metabolized principally by methanotrophs and methanogens in the global carbon cycle. Methanotrophs consume methane as the only source of carbon, while methanogens produce methane as a metabolic byproduct. Methylotrophs, which are microorganisms that can obtain energy for growth by oxidizing one-carbon compounds, such as methanol and methane, are situated between methanotrophs and methanogens. Methanogens can obtain energy for growth by converting a limited number of substrates to methane under anaerobic conditions. Three types of methanogenic pathways are known: CO2 to methane, methanol to methane, and acetate to methane. Methanogens use 2-mercaptoethanesulfonate (CoM; coenzyme M) as the terminal methyl carrier in methanogenesis and have four enzymes for CoM biosynthesis. Coenzyme B-Coenzyme M heterodisulfide reductase (Hdr), requiring for the final reaction steps of methanogenic pathway, is divided into two types: cytoplasmic HdrABC in most methanogens and membrane-bound HdrED in Methanosarcina species. In methanotrophs and methyltrophs methane is oxidized to form formaldehyde, which is at the diverging point for further oxidation to CO2 for energy source and assimilation for biosynthesis. There are three pathways that convert formaldehyde to C2 or C3 compounds: serine pathway, ribulose monophosphate pathway, and xylulose monophosphate pathway. The first two pathways are found in prokaryotes and the third is found in yeast. As a special case of methylotrophs, various amines can be used as carbon sources in trimethylamine metabolism.
